Organism: Kaistella carnis. Proteins placed by automatic annotation (unreviewed entries).

Sub-pathway: CMP-3-deoxy-D-manno-octulosonate from 3-deoxy-D-manno-octulosonate and CTP
Step 1 of 1: 3-deoxy-manno-octulosonate cytidylyltransferase (EC 2.7.7.38). Genes: kdsB (EIB73_02260, A0A3G8XTT5)
  3-deoxy-alpha-D-manno-oct-2-ulosonate + CTP = CMP-3-deoxy-beta-D-manno-octulosonate + diphosphate [RHEA:23448]

Pathway: CMP-3-deoxy-D-manno-octulosonate biosynthesis (nucleotide-sugar biosynthesis) in Kaistella carnis.
